Organism: Gossypium hirsutum
Source: MapMan bin assignment (PLAZA 5.0)

Genes assigned to this bin (8):
Gohir.A13G035300, Gohir.D05G072100, Gohir.D11G322900, Gohir.D09G103200, Gohir.A05G069200, Gohir.A11G307400, Gohir.D13G033700, Gohir.A09G106500

MapMan bin: Nutrient uptake > metal homeostasis > iron > regulation > bHLH-Ib-class iron/copper homeostasis regulator
Identifier: 25.4.2.1.6
Parent bin: Nutrient uptake > metal homeostasis > iron > regulation
